Sesquiterpenoid and triterpenoid biosynthesis in Azospirillum brasilense Sp245
Subsystem of Path2Models BMID000000142399, a genome-scale metabolic model of Azospirillum brasilense Sp245. It holds 2 reactions and 1 gene.
The model assigns no subsystems; reactions are grouped by the KEGG pathway of their KEGG reaction, so a group may be only a fragment of its pathway. Arrows are two-way because the pipeline did not curate directions.

1. squalene mutase (cyclizing), EC 5.4.99.17
   squalene <=> hop-22(29)-ene  (intracellular)
   Genes: AZOBR_p150003

2. squalene mutase (cyclizing), EC 4.2.1.129, 5.4.99.17
   H2O + squalene <=> hopan-22-ol  (intracellular)
   Genes: AZOBR_p150003